MapMan bin: Carbohydrate metabolism > oligosaccharide metabolism
Species: Amborella trichopoda
Database: MapMan bin assignment (PLAZA 5.0)
Identifier: 3.4
Parent bin: Carbohydrate metabolism
Child terms with annotated genes: Carbohydrate metabolism > oligosaccharide metabolism > galactinol synthase (2); Carbohydrate metabolism > oligosaccharide metabolism > raffinose synthase (2); Carbohydrate metabolism > oligosaccharide metabolism > stachyose synthase (2); Carbohydrate metabolism > oligosaccharide metabolism > raffinose alpha-galactosidase (2); Carbohydrate metabolism > oligosaccharide metabolism > galactinol-sucrose galactosyltransferase (2)

Carbohydrate metabolism > oligosaccharide metabolism > galactinol synthase (2):
- ATR0693G188
- ATR1091G106

Carbohydrate metabolism > oligosaccharide metabolism > raffinose synthase (2):
- ATR0602G150
- ATR1152G070

Carbohydrate metabolism > oligosaccharide metabolism > stachyose synthase (2):
ATR0693G025, ATR0693G178

Carbohydrate metabolism > oligosaccharide metabolism > raffinose alpha-galactosidase (2):
ATR0332G116, ATR0751G114

Carbohydrate metabolism > oligosaccharide metabolism > galactinol-sucrose galactosyltransferase (2):
ATR0751G114, ATR0800G044
